Pathway: Streptomycin biosynthesis - Spiroplasma diminutum
KEGG pathway sdi00521
Organism: Spiroplasma diminutum (Prokaryotes > Bacteria > Mycoplasmatota > Spiroplasma)
Derived from the reference map by orthology, which does not show that the pathway is active here.
Class: Metabolism > Biosynthesis of other secondary metabolites

Streptomycin is an aminocyclitol-aminoglycoside antibiotic produced by Streptomyces griseus. Streptomycin consists of aminocyclitol (streptidine), 6-deoxyhexose (streptose), and N-methyl-L-glucosamine moieties, which are formed by independent biosynthetic pathways. All of the moieties are derived from D-glucose. The streptidine moiety is synthesized via myo-inositol, which is then oxidized at C-1 and transaminated to give scyllo-inosamine. After phosphorylation, the compound is transamidinated by arginine. The same procedure is repeated at the C-3 position. The streptose moiety is made from D-glucose via a dTDP-glucose pathway. The exact biosynthetic route for the N-methyl-L-glucosamine moiety is unknown, though the biosynthetic gene cluster have been proposed.

Reactions:
* D-Glucose 1-phosphate <=> D-Glucose 6-phosphate (R08639, EC 5.4.2.2). Catalysed by phosphoglucomutase: manB (SDIMI_v3c02690).
* D-Glucose => D-Glucose 6-phosphate. ATP + D-Glucose <=> ADP + D-Glucose 6-phosphate (R00299, EC 2.7.1.2). Catalysed by glucokinase: SDIMI_v3c05610, glk (SDIMI_v3c01930), glk (SDIMI_v3c04140).
